A KEGG organism pathway
Organism: Lichenicola cladoniae (Prokaryotes > Bacteria > Alphaproteobacteria > Lichenicola)
The steps and any description are KEGG's general ones. This genome's genes are matched to them by orthology.

Reaction sequence 1:
1. L-Aspartate => 4-Phospho-L-aspartate. ATP + L-Aspartate <=> ADP + 4-Phospho-L-aspartate (R00480, EC 2.7.2.4). Catalysed by aspartate kinase: HN018_06600.
2. 4-Phospho-L-aspartate => L-Aspartate 4-semialdehyde. L-Aspartate 4-semialdehyde + Orthophosphate + NADP+ <=> 4-Phospho-L-aspartate + NADPH + H+ (R02291, EC 1.2.1.11). Catalysed by aspartate-semialdehyde dehydrogenase: HN018_02625.
3. L-Aspartate 4-semialdehyde <=> L-Homoserine. L-Homoserine + NAD+ <=> L-Aspartate 4-semialdehyde + NADH + H+ (R01773, EC 1.1.1.3). Catalysed by homoserine dehydrogenase: HN018_08645. Alternatively: L-Homoserine + NADP+ <=> L-Aspartate 4-semialdehyde + NADPH + H+ (R01775, EC 1.1.1.3). Catalysed by homoserine dehydrogenase: HN018_08645.
4. L-Homoserine => O-Phospho-L-homoserine. ATP + L-Homoserine <=> ADP + O-Phospho-L-homoserine (R01771, EC 2.7.1.39). Catalysed by homoserine kinase type II: HN018_20035.
5. O-Phospho-L-homoserine => L-Threonine. O-Phospho-L-homoserine + H2O <=> L-Threonine + Orthophosphate (R01466, EC 4.2.3.1). Catalysed by threonine synthase: HN018_06385.

Reaction sequence 2:
1. 3-Phospho-D-glycerate <=> 3-Phosphonooxypyruvate. 3-Phospho-D-glycerate + NAD+ <=> 3-Phosphonooxypyruvate + NADH + H+ (R01513, EC 1.1.1.95). Catalysed by D-3-phosphoglycerate dehydrogenase / 2-oxoglutarate reductase: serA (HN018_04780), HN018_18120, serA (HN018_22995), HN018_24335.
2. 3-Phosphonooxypyruvate <=> O-Phospho-L-serine. O-Phospho-L-serine + 2-Oxoglutarate <=> 3-Phosphonooxypyruvate + L-Glutamate (R04173, EC 2.6.1.52). Catalysed by phosphoserine aminotransferase: HN018_12790.
3. O-Phospho-L-serine => L-Serine. O-Phospho-L-serine + H2O <=> L-Serine + Orthophosphate (R00582, EC 3.1.3.3). Catalysed by phosphoserine phosphatase: serB (HN018_18500).

Reaction sequence 3:
1. Glycine + Lipoylprotein <=> [Protein]-S8-aminomethyldihydrolipoyllysine + CO2 (R03425, EC 1.4.4.2). Catalysed by glycine cleavage system P protein (glycine dehydrogenase): gcvP (HN018_20220).
2. [Protein]-S8-aminomethyldihydrolipoyllysine + Tetrahydrofolate <=> Dihydrolipoylprotein + 5,10-Methylenetetrahydrofolate + Ammonia (R04125, EC 2.1.2.10). Catalysed by glycine cleavage system T protein (aminomethyltransferase): gcvT (HN018_20225).
3. Dihydrolipoylprotein => Lipoylprotein. Dihydrolipoylprotein + NAD+ <=> Lipoylprotein + NADH + H+ (R03815, EC 1.8.1.4). Catalysed by dihydrolipoyl dehydrogenase: HN018_02670, lpdA (HN018_09770).
4. From the substrate of step 2: Glycine + Tetrahydrofolate => Ammonia + 5,10-Methylenetetrahydrofolate. Glycine + Tetrahydrofolate + NAD+ <=> 5,10-Methylenetetrahydrofolate + Ammonia + CO2 + NADH + H+ (R01221, EC 1.4.1.27). Catalysed by glycine cleavage system P protein (glycine dehydrogenase): gcvP; dihydrolipoyl dehydrogenase: HN018_02670, lpdA; glycine cleavage system T protein (aminomethyltransferase): gcvT; glycine cleavage system H protein: gcvH (HN018_20050).

Further reactions:
- N(gamma)-Acetyldiaminobutyrate => Ectoine. N(gamma)-Acetyldiaminobutyrate <=> H2O + Ectoine (R06979, EC 4.2.1.108). Catalysed by L-ectoine synthase: HN018_22885.
- Glycine <=> L-Serine. 5,10-Methylenetetrahydrofolate + Glycine + H2O <=> Tetrahydrofolate + L-Serine (R00945, EC 2.1.2.1). Catalysed by glycine hydroxymethyltransferase: HN018_20230.
- L-Serine => Pyruvate. L-Serine <=> Pyruvate + Ammonia (R00220, EC 4.3.1.19). Catalysed by threonine dehydratase: HN018_05655.
- L-Threonine <=> Glycine. L-Threonine <=> Glycine + Acetaldehyde (R00751, EC 4.1.2.48). Catalysed by threonine aldolase: HN018_01570, HN018_13290.
- Aminoacetone => Methylglyoxal. Aminoacetone + H2O + Oxygen <=> Methylglyoxal + Ammonia + Hydrogen peroxide (R02529, EC 1.4.3.4). Catalysed by monoamine oxidase: HN018_01170, HN018_08895, HN018_09710.
- Glycine => 5-Aminolevulinate. Succinyl-CoA + Glycine <=> 5-Aminolevulinate + CoA + CO2 (R00830, EC 2.3.1.37). Catalysed by 5-aminolevulinate synthase: hemA (HN018_15060).
- Glycine <=> L-Allothreonine. L-Allothreonine <=> Glycine + Acetaldehyde (R06171, EC 4.1.2.48). Catalysed by threonine aldolase: HN018_01570, HN018_13290.
- L-Allothreonine => L-2-Amino-3-oxobutanoic acid. L-Allothreonine + NADP+ <=> L-2-Amino-3-oxobutanoic acid + NADPH + H+ (R10851, EC 1.1.1.381). Catalysed by 3-hydroxy acid dehydrogenase / malonic semialdehyde reductase: HN018_04620.
- L-Threonine => 2-Oxobutanoate. L-Threonine <=> 2-Oxobutanoate + Ammonia (R00996, EC 4.3.1.19). Catalysed by threonine dehydratase: HN018_05655.
- L-Serine <=> D-Serine (R00589, EC 5.1.1.10). Catalysed by amino-acid racemase: HN018_11360.
- L-Serine => Phosphatidylserine. CDP-diacylglycerol + L-Serine <=> CMP + Phosphatidylserine (R01800, EC 2.7.8.8). Catalysed by CDP-diacylglycerol---serine O-phosphatidyltransferase: HN018_06080.
- L-Serine => L-Tryptophan. L-Serine + Indoleglycerol phosphate <=> L-Tryptophan + D-Glyceraldehyde 3-phosphate + H2O (R02722, EC 4.2.1.20). Catalysed by tryptophan synthase alpha chain: HN018_21300; tryptophan synthase beta chain: trpB (HN018_21305).
- D-Glycerate <=> Hydroxypyruvate. D-Glycerate + NAD+ <=> Hydroxypyruvate + NADH + H+ (R01388, EC 1.1.1.81). Catalysed by glyoxylate/hydroxypyruvate reductase: HN018_02350, HN018_03980, HN018_22640.
- D-Glycerate <=> Hydroxypyruvate. D-Glycerate + NADP+ <=> Hydroxypyruvate + NADPH + H+ (R01392, EC 1.1.1.79, 1.1.1.81). Catalysed by glyoxylate/hydroxypyruvate reductase: HN018_02350, HN018_03980, HN018_22640.
- D-Glycerate => 2-Phospho-D-glycerate. D-Glycerate + ATP <=> 2-Phospho-D-glycerate + ADP (R08572, EC 2.7.1.165). Catalysed by glycerate 2-kinase: HN018_13430.
- 2-Phospho-D-glycerate <=> 3-Phospho-D-glycerate (R01518, EC 5.4.2.12). Catalysed by 2,3-bisphosphoglycerate-independent phosphoglycerate mutase: HN018_05595.

This pathway is Glycine, serine and threonine metabolism - Lichenicola cladoniae.
KEGG pathway lck00260
Class: Metabolism > Amino acid metabolism

Modules complete in this genome:
- Serine biosynthesis, glycerate-3P => serine (M00020)
- Threonine biosynthesis, aspartate => homoserine => threonine (M00018)
- Glycine cleavage system (M00621)
